Isopentenyl diphosphate biosynthesis via DXP pathway in Xenorhabdus japonica

Class: Isoprenoid biosynthesis. Proteins placed by automatic annotation (unreviewed entries).

Sub-pathway: isopentenyl diphosphate from 1-deoxy-D-xylulose 5-phosphate
Step 1 of 6: 1-deoxy-D-xylulose-5-phosphate reductoisomerase (EC 1.1.1.267). Genes: dxr (SAMN05421579_104111, A0A1I4Z756)
  2-C-methyl-D-erythritol 4-phosphate + NADP(+) = 1-deoxy-D-xylulose 5-phosphate + NADPH + H(+) [RHEA:13717]
Step 2 of 6: 2-C-methyl-D-erythritol 4-phosphate cytidylyltransferase (EC 2.7.7.60). Genes: ispD (SAMN05421579_11063, A0A1I5A871)
  2-C-methyl-D-erythritol 4-phosphate + CTP + H(+) = 4-CDP-2-C-methyl-D-erythritol + diphosphate [RHEA:13429]
Step 3 of 6: 4-(cytidine 5'-diphospho)-2-C-methyl-D-erythritol kinase (EC 2.7.1.148). Genes: ispE (SAMN05421579_12417, A0A1I5C4G5)
  4-CDP-2-C-methyl-D-erythritol + ATP = 4-CDP-2-C-methyl-D-erythritol 2-phosphate + ADP + H(+) [RHEA:18437]
Step 4 of 6: 2-C-methyl-D-erythritol 2,4-cyclodiphosphate synthase (EC 4.6.1.12). Genes: ispF (SAMN05421579_11064, A0A1I5A7K7)
  4-CDP-2-C-methyl-D-erythritol 2-phosphate = 2-C-methyl-D-erythritol 2,4-cyclic diphosphate + CMP [RHEA:23864]
Step 5 of 6: (E)-4-hydroxy-3-methylbut-2-enyl-diphosphate synthase (flavodoxin) (EC 1.17.7.3). Genes: ispG (SAMN05421579_11343, A0A1I5ANY1)
  (2E)-4-hydroxy-3-methylbut-2-enyl diphosphate + oxidized [flavodoxin] + H2O + 2 H(+) = 2-C-methyl-D-erythritol 2,4-cyclic diphosphate + reduced [flavodoxin] [RHEA:43604]
Step 6 of 6: 4-hydroxy-3-methylbut-2-enyl diphosphate reductase (EC 1.17.7.4). Genes: ispH (SAMN05421579_102122, A0A1I4YMB3)
  dimethylallyl diphosphate + 2 oxidized [2Fe-2S]-[ferredoxin] + H2O = (2E)-4-hydroxy-3-methylbut-2-enyl diphosphate + 2 reduced [2Fe-2S]-[ferredoxin] + 2 H(+) [RHEA:24825]
  isopentenyl diphosphate + 2 oxidized [2Fe-2S]-[ferredoxin] + H2O = (2E)-4-hydroxy-3-methylbut-2-enyl diphosphate + 2 reduced [2Fe-2S]-[ferredoxin] + 2 H(+) [RHEA:24488]
